Clusters of the STRING functional association network
Organism: Pan troglodytes
Each line gives the genes, then the name.

SMPDL3B, SPRTN, SPTY2D1, LY75, GRB14, TTPA, E4F1, CIPC, SP9, PRUNE1, BRAT1, PRUNE2, PERP -> Mixed, incl. DHHA2 domain, and Vitamin E
SPRTN, LY75, GRB14, E4F1, SP9, BRAT1, PERP -> Mixed, incl. SprT-like, and P53-induced protein
GORAB, SCYL1, BCDIN3D, RNF113B, POLH, SCYL3, RCHY1 -> Mixed, incl. Error-free translesion synthesis, and RNA methyltransferase Bin3-like
TFB2M, SUPV3L1, PTPRJ, REXO2, GABPB1, POLG, REXO5, SHBG, SP2, POLG2, ELAC1, POLRMT, REXO1, SCAF1, MGME1, APMAP, TRNT1, PDE12, GRSF1, LOC737921, MTERF1, LHFPL3, SSBP1, MTERF3, GABPA, ERF, TWNK, RHCG, ZNF99, CK820_G0055568, TFAM, ENSPTRP00000067262, ENSPTRP00000068740, IFNGR2, ENSPTRP00000073685, ERFL, SSBP1-2, ENSPTRP00000076211, LRPPRC, ELAC2, ENSPTRP00000081711, ENSPTRP00000083641, PNPT1, ENSPTRP00000084266, ENSPTRP00000084532, ENSPTRP00000086010, SLIRP, ENSPTRP00000087288, ENSPTRP00000087645, ENSPTRP00000087711, ENSPTRP00000090167, ENSPTRP00000090256, ENSPTRP00000090878, ENSPTRP00000092393 -> Mixed, incl. ElonginA binding-protein 1, and Mitochondrial RNA metabolic process
RET, ASB2, NRTN, LMTK3, GFRA4, YDJC, GFRA3, GFRAL, PDGFRL, GFRA2, MTDH, SND1, GDNF, TMEM200C, ENSPTRP00000050022, C2CD4A, ASB17, TINAGL1, PRAMEF19, LOC107966503, C2CD4D, ENSPTRP00000060891, UTF1, C2CD4B, ADAM8, DOK4, EFR3A, FEV, PSPN, C3H3orf80, SMIM1, TGM6, ENSPTRP00000075745, SMIM2, LOC749132, DOK6, STYK1, ARTN, ENSPTRP00000085517, DOK3, ENSPTRP00000086293, GFRA1, FAM83B -> Mixed, incl. RET signaling, and Beta-glucosidase activity
RET, NRTN, GFRA4, YDJC, GFRA3, GFRAL, PDGFRL, GFRA2, GDNF, ENSPTRP00000050022, TINAGL1, PRAMEF19, LOC107966503, ENSPTRP00000060891, DOK4, EFR3A, PSPN, ENSPTRP00000075745, LOC749132, DOK6, STYK1, ARTN, ENSPTRP00000085517, ENSPTRP00000086293, GFRA1, FAM83B -> Mixed, incl. GDNF receptor alpha, and Glial cell line-derived neurotrophic factor family
RET, NRTN, GFRA4, GFRA3, GFRAL, PDGFRL, GFRA2, GDNF, TINAGL1, DOK4, EFR3A, PSPN, DOK6, ARTN, GFRA1, FAM83B -> Mixed, incl. GDNF receptor alpha, and Glial cell line-derived neurotrophic factor family
SUPV3L1, REXO2, REXO5, ELAC1, REXO1, SCAF1, TRNT1, PDE12, GRSF1, ERF, ZNF99, ENSPTRP00000067262, ENSPTRP00000068740, ENSPTRP00000073685, ERFL, LRPPRC, ELAC2, ENSPTRP00000081711, ENSPTRP00000083641, PNPT1, ENSPTRP00000084266, ENSPTRP00000084532, ENSPTRP00000086010, SLIRP, ENSPTRP00000087288, ENSPTRP00000087645, ENSPTRP00000087711, ENSPTRP00000090256, ENSPTRP00000090878 -> ElonginA binding-protein 1, and Regulation of mitochondrial RNA catabolic process
RET, NRTN, GFRA4, GFRA3, PDGFRL, GFRA2, GDNF, PSPN, ARTN, GFRA1 -> Glial cell line-derived neurotrophic factor family, and GDNF receptor alpha
RET, NRTN, GFRA2, ARTN, GFRA1 -> Glial cell line-derived neurotrophic factor receptor, alpha 1/2, and Peyers patch morphogenesis
YDJC, ENSPTRP00000050022, PRAMEF19, LOC107966503, ENSPTRP00000060891, ENSPTRP00000075745, LOC749132, STYK1, ENSPTRP00000085517, ENSPTRP00000086293 -> Beta-glucosidase activity, and Nucleophosmin C-terminal domain
ENSPTRP00000060891, ENSPTRP00000075745, LOC749132, STYK1, ENSPTRP00000085517 -> Nucleophosmin C-terminal domain, and Beta-glucosidase activity
SUPV3L1, REXO2, ELAC1, TRNT1, PDE12, GRSF1, ENSPTRP00000067262, ENSPTRP00000068740, LRPPRC, ELAC2, ENSPTRP00000081711, PNPT1, ENSPTRP00000084266, SLIRP, ENSPTRP00000087645, ENSPTRP00000087711 -> Regulation of mitochondrial RNA catabolic process, and ElonginA binding-protein 1
ASB2, LMTK3, MTDH, SND1, TMEM200C, C2CD4A, ASB17, C2CD4D, UTF1, C2CD4B, ADAM8, FEV, C3H3orf80, TGM6 -> Mixed, incl. C2 calcium-dependent domain-containing protein 4, and alpha9-beta1 integrin-ADAM8 complex
ASB2, ASB17, UTF1, ADAM8, TGM6 -> Mixed, incl. alpha9-beta1 integrin-ADAM8 complex, and Myb/SANT-like DNA-binding domain
MTDH, SND1, C2CD4A, C2CD4B, FEV -> C2 calcium-dependent domain-containing protein 4, and RISC complex binding
TTC12, FEZ1, DRAM1, CORO1A, DHX40, AATK, MRO, SRBD1, STK39, SLC25A12, CHN1, ADAMTS1, FEZ2, ANKK1, KCNT2, C4H4orf48, DUSP21, SCOC, CSRP2, HOXA1-2, FLVCR2, ZNF365, TP53I3, ENSPTRP00000093532 -> Mostly uncharacterized, incl. Short coiled-coil protein, and Fasciculation and elongation protein zeta, FEZ
TTC12, DRAM1, CORO1A, DHX40, AATK, STK39, SLC25A12, CHN1, ADAMTS1, ANKK1, HOXA1-2, FLVCR2, TP53I3 -> Mostly uncharacterized, incl. Chimaerin, and Thymocyte migration
DRAM1, DHX40, AATK, FLVCR2, TP53I3 -> Mixed, incl. Heme export, and NADPH:quinone reductase activity
SUPV3L1, REXO2, ELAC1, TRNT1, PDE12, GRSF1, ENSPTRP00000068740, LRPPRC, ELAC2, PNPT1, SLIRP -> Regulation of mitochondrial RNA catabolic process, and tRNA 3-trailer cleavage, endonucleolytic
TTC12, STK39, SLC25A12, CHN1, ANKK1, HOXA1-2 -> Mixed, incl. Chimaerin, and Aspartate:glutamate, proton antiporter activity
SUPV3L1, PDE12, GRSF1, LRPPRC, PNPT1, SLIRP -> Regulation of mitochondrial RNA catabolic process
FEZ1, SRBD1, FEZ2, SCOC, ENSPTRP00000093532 -> Short coiled-coil protein, and Fasciculation and elongation protein zeta, FEZ
SDK2, ZNF792, FAM71E1, ASB18, ZFP64, ANKRD50, OR2V2, SMPDL3A, SDK1, VWDE, PTPDC1, BSPRY, BRINP1, C5H5orf34, CEMIP2, MPHOSPH8, TPRA1, APOLD1, SAMD5, LRRIQ3, PLEKHN1, ENSPTRP00000063978, ENSPTRP00000064593, DMRT2, DMAC2L, SLC5A9, CADM2, FOXL2NB, DENND2C, CCDC200, BICC1, ENSPTRP00000077367, ZNF662, CCN6, LOC740445, CK820_G0012978, C3H3orf67, KCNA7, TMC7, SASH1, ZNF83, ENSPTRP00000090785 -> Mostly uncharacterized, incl. SDK interactions, and Cardiolipin binding
ZNF792, FAM71E1, ZFP64, ANKRD50, PTPDC1, BSPRY, MPHOSPH8, TPRA1, SAMD5, LRRIQ3, PLEKHN1, SLC5A9, FOXL2NB, DENND2C, CCDC200, ENSPTRP00000077367, ZNF662, LOC740445, CK820_G0012978, C3H3orf67, TMC7, SASH1, ZNF83, ENSPTRP00000090785 -> Mostly uncharacterized, incl. Cardiolipin binding, and Megasporocyte nucleus
FAM71E1, ZFP64, ANKRD50, PTPDC1, BSPRY, MPHOSPH8, TPRA1, SAMD5, LRRIQ3, PLEKHN1, SLC5A9, FOXL2NB, DENND2C, CCDC200, ENSPTRP00000077367, ZNF662, C3H3orf67, TMC7, SASH1 -> Mostly uncharacterized, incl. Cardiolipin binding, and Megasporocyte nucleus
FAM71E1, ANKRD50, MPHOSPH8, TPRA1, SLC5A9, FOXL2NB -> Mixed, incl. Glucose:sodium symporter activity, and Embryonic cleavage
PTPDC1, PLEKHN1, DENND2C, ENSPTRP00000077367, ZNF662, C3H3orf67 -> Mixed, incl. Cilia- and flagella-associated protein 20/CFAP20DC, and Cardiolipin binding
ZNF792, LOC740445, CK820_G0012978, ZNF83, ENSPTRP00000090785 -> Mixed, incl. Heterochromatin assembly by small RNA, and Axon initial segment
SDK2, ASB18, OR2V2, SMPDL3A, SDK1, VWDE, BRINP1, C5H5orf34, CEMIP2, APOLD1, ENSPTRP00000063978, ENSPTRP00000064593, DMRT2, DMAC2L, CADM2, BICC1, CCN6, KCNA7 -> Mixed, incl. SDK interactions, and Cell surface hyaluronidase, PANDER-like domain
SDK2, ASB18, OR2V2, SDK1, C5H5orf34, APOLD1, ENSPTRP00000063978, ENSPTRP00000064593, DMRT2, DMAC2L, CADM2, BICC1, KCNA7 -> Mixed, incl. SDK interactions, and Myotome development
SDK2, APOLD1, ENSPTRP00000063978, CADM2, BICC1 -> SDK interactions, and Apolipoprotein L
SMPDL3A, VWDE, BRINP1, CEMIP2, CCN6 -> Mixed, incl. Cell surface hyaluronidase, PANDER-like domain, and Acid sphingomyelinase-like phosphodiesterase, predicted
REXO2, ELAC1, TRNT1, ENSPTRP00000068740, ELAC2 -> tRNA 3-trailer cleavage, endonucleolytic, and Mitochondrial RNA 3-end processing
PEF1, KLHL20, KLHL12, RHOBTB1, KBTBD6, KBTBD7, KLHDC2, KCTD5, KCTD13, KLHL11, KEAP1, KLHL26, CUL3, LMOD3, ENC1, KLHL34, KLHL9, KLHL21, KLHL40, KCTD6, KLHDC1, KLHL22, KLHL42, KLHL25, TNFAIP1, KBTBD13, ENSPTRP00000064007, USP25, KCTD17, KCTD10, ENSPTRP00000077383, RHOBTB2, CK820_G0053485, KLHL13, LOC101057787, LOC104003681, KLHL41 -> Cul3-RING ubiquitin ligase complex, and Ubiquitin-dependent protein catabolic process via the C-end degron rule pathway
PEF1, KLHL12, RHOBTB1, KBTBD6, KBTBD7, KCTD5, KCTD13, KEAP1, CUL3, ENC1, KLHL9, KLHL21, KLHL22, KLHL42, KLHL25, TNFAIP1, USP25, KCTD17, KCTD10, ENSPTRP00000077383, RHOBTB2, CK820_G0053485, KLHL13, LOC101057787 -> Cul3-RING ubiquitin ligase complex
RHOBTB1, KBTBD6, KBTBD7, KCTD5, KEAP1, CUL3, ENC1, KLHL9, KLHL21, KLHL22, KLHL42, KLHL25, KCTD17, ENSPTRP00000077383, RHOBTB2, KLHL13 -> Cul3-RING ubiquitin ligase complex
KBTBD6, KBTBD7, KCTD5, ENC1, KLHL21, KLHL22, KLHL42, KLHL25, KCTD17, ENSPTRP00000077383 -> Cul3-RING ubiquitin ligase complex
ENC1, KLHL21, KLHL22, KLHL42, KLHL25 -> Polar microtubule, and Proteasomal ubiquitin-independent protein catabolic process
RHOBTB1, KEAP1, CUL3, KLHL9, KLHL13 -> Trophectodermal cellular morphogenesis, and BTB-kelch protein
